Organism: Senna tora. Proteins placed by automatic annotation (unreviewed entries).

Member: DNA 3'-5' helicase (EC 5.6.2.4). Genes: G2W53_037621 (A0A834W1D3)
  ATP + H2O = ADP + phosphate + H(+) [RHEA:13065]
Member: peptidylprolyl isomerase (EC 5.2.1.8). Genes: G2W53_019783 (A0A834WS41)
  [protein]-peptidylproline (omega=180) = [protein]-peptidylproline (omega=0) [RHEA:16237]
Other members. Genes: G2W53_042836 (A0A834SFZ0), G2W53_042999 (A0A834SH01), G2W53_043059 (A0A834SH29), G2W53_042572 (A0A834SH55), G2W53_043931 (A0A834SI36), G2W53_043307 (A0A834SIF3), G2W53_043273 (A0A834SIH7), G2W53_043963 (A0A834SJN1), G2W53_037523 (A0A834SKI1), G2W53_038089 (A0A834SKK0), G2W53_037628 (A0A834SKP7), G2W53_042333 (A0A834SLI6), G2W53_043964 (A0A834SLL6), G2W53_039336 (A0A834SMB8), G2W53_043263 (A0A834SNQ6), G2W53_039099 (A0A834SQ57), G2W53_036498 (A0A834SSZ4), G2W53_036515 (A0A834SU43), G2W53_042690 (A0A834SUA9), G2W53_043035 (A0A834SUW5), G2W53_036459 (A0A834SV25), G2W53_043305 (A0A834SVC0), G2W53_035515 (A0A834SVV9), G2W53_032784 (A0A834SWI4), G2W53_036370 (A0A834SXC2), G2W53_031861 (A0A834SXS9), G2W53_031952 (A0A834SY25), G2W53_032521 (A0A834SZ19), G2W53_032043 (A0A834SZR9), G2W53_038920 (A0A834T0G9), G2W53_028300 (A0A834T2Z8), G2W53_034458 (A0A834T458), G2W53_027930 (A0A834T481), G2W53_034563 (A0A834T4D0), G2W53_036652 (A0A834T599), G2W53_028156 (A0A834T5I1), G2W53_029504 (A0A834T5Q6), G2W53_029771 (A0A834T5S8), G2W53_030472 (A0A834T5Y2), G2W53_030398 (A0A834T684), G2W53_030164 (A0A834T6Y5), G2W53_030220 (A0A834T738), G2W53_030629 (A0A834T7T0), G2W53_030090 (A0A834T8L7), G2W53_030180 (A0A834T8R3), G2W53_031392 (A0A834T8R9), G2W53_023342 (A0A834TA07), G2W53_031275 (A0A834TAE0), G2W53_023690 (A0A834TAI8), G2W53_027943 (A0A834TBM5), G2W53_024076 (A0A834TC83), G2W53_024314 (A0A834TCI6), G2W53_024390 (A0A834TDC2), G2W53_024397 (A0A834TDG2), G2W53_025250 (A0A834TDI9), G2W53_029503 (A0A834TE82), G2W53_025086 (A0A834TEB3), G2W53_025955 (A0A834TEW0), G2W53_027333 (A0A834TGN2), G2W53_027617 (A0A834TH70), G2W53_027883 (A0A834TI09), G2W53_027337 (A0A834TIJ4), G2W53_023884 (A0A834TJ44), G2W53_021239 (A0A834TJT3), G2W53_022117 (A0A834TKP8), G2W53_021435 (A0A834TLU3), G2W53_022887 (A0A834TLW7), G2W53_022620 (A0A834TP60), G2W53_017027 (A0A834TP71), G2W53_023005 (A0A834TPN0), G2W53_023140 (A0A834TPZ6), G2W53_017111 (A0A834TQ89), G2W53_017351 (A0A834TQM1), G2W53_017381 (A0A834TQP5), G2W53_017225 (A0A834TSE4), G2W53_017224 (A0A834TTF8), G2W53_019406 (A0A834TU26), G2W53_018545 (A0A834TVB0), G2W53_023008 (A0A834TVB9), G2W53_020036 (A0A834TVD1), G2W53_011803 (A0A834TVT7), G2W53_016598 (A0A834TWH7), G2W53_012690 (A0A834TY13), G2W53_019804 (A0A834TYU7), G2W53_020470 (A0A834TZ73), G2W53_020149 (A0A834TZS2), G2W53_012038 (A0A834U0X4), G2W53_013049 (A0A834U1E6), G2W53_013259 (A0A834U1N2), G2W53_013469 (A0A834U1V3), G2W53_019793 (A0A834U2J4), G2W53_011817 (A0A834U3C8), G2W53_012372 (A0A834U3U1), G2W53_013197 (A0A834U4B7), G2W53_042874 (A0A834VZB1), G2W53_040477 (A0A834W0H9), G2W53_038129 (A0A834W1U0), G2W53_038806 (A0A834W2B1), G2W53_036088 (A0A834W4G3), G2W53_037997 (A0A834W4S8), G2W53_038280 (A0A834W6M9), G2W53_032734 (A0A834W7W7), G2W53_034596 (A0A834W7Y7), G2W53_036509 (A0A834W8T3), G2W53_031927 (A0A834W9U5), G2W53_036117 (A0A834WA03), G2W53_036972 (A0A834WAQ6), G2W53_029027 (A0A834WBF0), G2W53_031519 (A0A834WBU4), G2W53_023665 (A0A834WCE6), G2W53_030467 (A0A834WCZ4), G2W53_024312 (A0A834WDS9), G2W53_022384 (A0A834WI36), G2W53_017026 (A0A834WK32), G2W53_019966 (A0A834WMV1), G2W53_021138 (A0A834WN62), G2W53_016830 (A0A834WND3), G2W53_021588 (A0A834WNI6), G2W53_012543 (A0A834WNN3), G2W53_019947 (A0A834WPN5), G2W53_020442 (A0A834WQ39), G2W53_018855 (A0A834WQ70), G2W53_011881 (A0A834WQA6), G2W53_012301 (A0A834WQI9), G2W53_016918 (A0A834WQL0), G2W53_019498 (A0A834WS03), G2W53_019768 (A0A834WS40), G2W53_013549 (A0A834WS89), G2W53_020368 (A0A834WSC4), G2W53_020533 (A0A834WSE7), G2W53_013082 (A0A834WSP5), G2W53_015756 (A0A834WVJ3), G2W53_015948 (A0A834WVQ6), G2W53_015755 (A0A834WW46), G2W53_016159 (A0A834WWJ9), G2W53_016075 (A0A834WX01), G2W53_009034 (A0A834WXK0), G2W53_009663 (A0A834WYC2), G2W53_009667 (A0A834WZH2), G2W53_011701 (A0A834X1Y8), G2W53_011062 (A0A834X279), G2W53_011758 (A0A834X2V5), G2W53_005905 (A0A834X385), G2W53_006508 (A0A834X465), G2W53_006827 (A0A834X5R3), G2W53_008250 (A0A834X6N3), G2W53_008434 (A0A834X8N7), G2W53_008599 (A0A834X930), G2W53_008564 (A0A834X9A7), G2W53_003207 (A0A834X9Q9), G2W53_002785 (A0A834XA10), G2W53_003045 (A0A834XA80), G2W53_003127 (A0A834XB35), G2W53_004631 (A0A834XBG5), G2W53_003331 (A0A834XD15), G2W53_005305 (A0A834XEV0), G2W53_000602 (A0A834XG64), G2W53_001835 (A0A834XG79), G2W53_002520 (A0A834XJD3), G2W53_002102 (A0A834XK26), G2W53_002417 (A0A834XKI4), G2W53_015762 (A0A835C652), G2W53_016104 (A0A835C6K5), G2W53_015748 (A0A835C895), G2W53_009040 (A0A835C9L3), G2W53_009655 (A0A835CAE5), G2W53_011588 (A0A835CBC5), G2W53_008558 (A0A835CFY0), G2W53_002749 (A0A835CGA3), G2W53_004232 (A0A835CH38), G2W53_000201 (A0A835CHH2), G2W53_004832 (A0A835CHK1), G2W53_003543 (A0A835CII6), G2W53_001436 (A0A835CKB4), G2W53_005300 (A0A835CL27), G2W53_002456 (A0A835CL76), G2W53_000072 (A0A835CL85), G2W53_002515 (A0A835CMH6)

Pathway: protein ubiquitination (protein modification) in Senna tora.
